Pathway: Citrate cycle (TCA cycle) - Arcobacter defluvii
KEGG pathway adz00020
Organism: Arcobacter defluvii (Prokaryotes > Bacteria > Campylobacterota > Arcobacter)
Projected from a reference pathway through KEGG orthologs, so not all of it need apply to this organism.
Class: Metabolism > Carbohydrate metabolism

The citrate cycle (TCA cycle, Krebs cycle) is an important aerobic pathway for the final steps of the oxidation of carbohydrates and fatty acids. The cycle starts with acetyl-CoA, the activated form of acetate, derived from glycolysis and pyruvate oxidation for carbohydrates and from beta oxidation of fatty acids. The two-carbon acetyl group in acetyl-CoA is transferred to the four-carbon compound of oxaloacetate to form the six-carbon compound of citrate. In a series of reactions two carbons in citrate are oxidized to CO2 and the reaction pathway supplies NADH for use in the oxidative phosphorylation and other metabolic processes. The pathway also supplies important precursor metabolites including 2-oxoglutarate. At the end of the cycle the remaining four-carbon part is transformed back to oxaloacetate. According to the genome sequence data, many organisms seem to lack genes for the full cycle, but contain genes for specific segments.

## Citrate cycle, first carbon oxidation, oxaloacetate => 2-oxoglutarate (module M00010, complete in this genome)
Step 1: Oxaloacetate + Acetyl-CoA <=> Citrate. Citrate + CoA <=> Acetyl-CoA + H2O + Oxaloacetate (R00351, EC 2.3.3.1). Catalysed by citrate synthase: gltA (ADFLV_0467).
Step 2: Citrate <=> Isocitrate. Citrate <=> cis-Aconitate + H2O (R01325, EC 4.2.1.3). Catalysed by aconitate hydratase 2 / 2-methylisocitrate dehydratase: acnB (ADFLV_1954). Then: Isocitrate <=> cis-Aconitate + H2O (R01900, EC 4.2.1.3). Catalysed by aconitate hydratase 2 / 2-methylisocitrate dehydratase: acnB. Alternatively: Citrate <=> Isocitrate (R01324, EC 4.2.1.3). Catalysed by aconitate hydratase 2 / 2-methylisocitrate dehydratase: acnB.
Step 3: Isocitrate => 2-Oxoglutarate. Isocitrate + NADP+ <=> Oxalosuccinate + NADPH + H+ (R01899, EC 1.1.1.42). Catalysed by isocitrate dehydrogenase: icd (ADFLV_1388). Then: Oxalosuccinate <=> 2-Oxoglutarate + CO2 (R00268, EC 1.1.1.42). Catalysed by isocitrate dehydrogenase: icd. Alternatively: Isocitrate + NADP+ <=> 2-Oxoglutarate + CO2 + NADPH + H+ (R00267, EC 1.1.1.42). Catalysed by isocitrate dehydrogenase: icd.

## Pyruvate oxidation, pyruvate => acetyl-CoA (module M00307, complete in this genome)
Step 1: Pyruvate + Thiamin diphosphate => 2-(alpha-Hydroxyethyl)thiamine diphosphate. Pyruvate + Thiamin diphosphate <=> 2-(alpha-Hydroxyethyl)thiamine diphosphate + CO2 (R00014, EC 1.2.4.1). Catalysed by pyruvate dehydrogenase E1 component: aceE (ADFLV_1735).
Step 2: 2-(alpha-Hydroxyethyl)thiamine diphosphate + Enzyme N6-(lipoyl)lysine <=> [Dihydrolipoyllysine-residue acetyltransferase] S-acetyldihydrolipoyllysine + Thiamin diphosphate (R03270, EC 1.2.4.1). Catalysed by pyruvate dehydrogenase E1 component: aceE.
Step 3: [Dihydrolipoyllysine-residue acetyltransferase] S-acetyldihydrolipoyllysine <=> Acetyl-CoA + Enzyme N6-(dihydrolipoyl)lysine. Acetyl-CoA + Enzyme N6-(dihydrolipoyl)lysine <=> CoA + [Dihydrolipoyllysine-residue acetyltransferase] S-acetyldihydrolipoyllysine (R02569, EC 2.3.1.12). Catalysed by pyruvate dehydrogenase E2 component (dihydrolipoyllysine-residue acetyltransferase): aceF (ADFLV_1736).
* Alternative to steps 1-3: Pyruvate => Acetyl-CoA. Pyruvate + CoA + NAD+ <=> Acetyl-CoA + CO2 + NADH + H+ (R00209, EC 1.2.1.104). Catalysed by pyruvate dehydrogenase E1 component: aceE; dihydrolipoyl dehydrogenase: lpdA (ADFLV_1737); pyruvate dehydrogenase E2 component (dihydrolipoyllysine-residue acetyltransferase): aceF. Alternatively: 2 Reduced ferredoxin + Acetyl-CoA + CO2 + 2 H+ <=> 2 Oxidized ferredoxin + Pyruvate + CoA (R01196, EC 1.2.7.1, 1.2.7.11). Catalysed by pyruvate ferredoxin oxidoreductase alpha subunit: porA (ADFLV_0238); pyruvate ferredoxin oxidoreductase beta subunit: porB (ADFLV_0237); pyruvate ferredoxin oxidoreductase delta subunit: porD (ADFLV_0239); pyruvate ferredoxin oxidoreductase gamma subunit: porG (ADFLV_0240); 2-oxoglutarate/2-oxoacid ferredoxin oxidoreductase subunit alpha: oorA (ADFLV_1030); 2-oxoglutarate/2-oxoacid ferredoxin oxidoreductase subunit beta: oorB (ADFLV_1029). Alternatively: Pyruvate + CoA + Oxidized flavodoxin <=> Acetyl-CoA + CO2 + Reduced flavodoxin (R10866, EC 1.2.8.1). Catalysed by pyruvate synthase (flavodoxin) subunit B: porB; pyruvate synthase (flavodoxin) subunit C: porG; pyruvate synthase (flavodoxin) subunit D: porD.
Step 4: Enzyme N6-(dihydrolipoyl)lysine <=> Enzyme N6-(lipoyl)lysine. Enzyme N6-(dihydrolipoyl)lysine + NAD+ <=> Enzyme N6-(lipoyl)lysine + NADH + H+ (R07618, EC 1.8.1.4). Catalysed by dihydrolipoyl dehydrogenase: lpdA.

## Citrate cycle (TCA cycle, Krebs cycle) (module M00009, partly present)
Step 1: Acetyl-CoA + Oxaloacetate <=> Citrate. Reaction R00351 (gltA), as in step 1 of module M00010.
Step 2: Citrate <=> Isocitrate. Reaction R01325 (acnB), as in step 2 of module M00010. Then: Reaction R01900 (acnB), as in step 2 of module M00010. Alternatively: Reaction R01324 (acnB), as in step 2 of module M00010.
Step 3: Isocitrate => 2-Oxoglutarate. Reaction R01899 (icd), as in step 3 of module M00010. Then: Reaction R00268 (icd), as in step 3 of module M00010. Alternatively: Reaction R00267 (icd), as in step 3 of module M00010.
Step 4: 2-Oxoglutarate + Enzyme N6-(lipoyl)lysine => [Dihydrolipoyllysine-residue succinyltransferase] S-succinyldihydrolipoyllysine. Reaction R00621 then R03316 or R01700. No gene is listed for this step.
Step 5: [Dihydrolipoyllysine-residue succinyltransferase] S-succinyldihydrolipoyllysine <=> Succinyl-CoA + Enzyme N6-(dihydrolipoyl)lysine. Reaction R02570. No gene is listed for this step.
Step 6: Enzyme N6-(dihydrolipoyl)lysine <=> Enzyme N6-(lipoyl)lysine. Reaction R07618 (lpdA), as in step 4 of module M00307.
* Alternative to steps 4-5: 2-Oxoglutarate <=> Succinyl-CoA. 2 Reduced ferredoxin + Succinyl-CoA + CO2 + 2 H+ <=> 2 Oxidized ferredoxin + 2-Oxoglutarate + CoA (R01197, EC 1.2.7.11, 1.2.7.3). Catalysed by 2-oxoglutarate/2-oxoacid ferredoxin oxidoreductase subunit alpha: oorA; 2-oxoglutarate/2-oxoacid ferredoxin oxidoreductase subunit beta: oorB; 2-oxoglutarate ferredoxin oxidoreductase subunit delta: oorD (ADFLV_1031); 2-oxoglutarate ferredoxin oxidoreductase subunit gamma: oorC (ADFLV_1028).
Step 7: Succinyl-CoA <=> Succinate. Reaction R00405 or R00432 or R00727 or R10343. No gene is listed for this step.
Step 8: Succinate <=> Fumarate. Quinone + Succinate <=> Hydroquinone + Fumarate (R02164, EC 1.3.5.1). Catalysed by succinate dehydrogenase flavoprotein subunit: frdA (ADFLV_0457); succinate dehydrogenase iron-sulfur subunit: frdB (ADFLV_0456); succinate dehydrogenase subunit C: frdC (ADFLV_0458).
Step 9: Fumarate <=> (S)-Malate. (S)-Malate <=> Fumarate + H2O (R01082, EC 4.2.1.2). Catalysed by fumarate hydratase, class I: fumA (ADFLV_2470); fumarate hydratase, class II: fumC (ADFLV_0864).
Step 10: (S)-Malate => Oxaloacetate. (S)-Malate + NAD+ <=> Oxaloacetate + NADH + H+ (R00342, EC 1.1.1.37). Catalysed by malate dehydrogenase: mdh1 (ADFLV_1387), mdh2 (ADFLV_2558). Alternatively: (S)-Malate + Quinone <=> Oxaloacetate + Hydroquinone (R00361, EC 1.1.5.4). Catalysed by malate dehydrogenase (quinone): mqo (ADFLV_0662).

## Further reactions
* Oxaloacetate => Phosphoenolpyruvate. ATP + Oxaloacetate <=> ADP + Phosphoenolpyruvate + CO2 (R00341, EC 4.1.1.49). Catalysed by phosphoenolpyruvate carboxykinase (ATP): pckA (ADFLV_1589).
* Pyruvate => Oxaloacetate. ATP + Pyruvate + HCO3- <=> ADP + Orthophosphate + Oxaloacetate (R00344, EC 6.4.1.1). Catalysed by pyruvate carboxylase subunit A: pycA (ADFLV_0749); pyruvate carboxylase subunit B: oadA1 (ADFLV_0303), oadA2 (ADFLV_1587).

## Modules complete in this genome
* Citrate cycle, first carbon oxidation, oxaloacetate => 2-oxoglutarate (M00010)
* Gluconeogenesis, oxaloacetate => fructose-6P (M00003)
* Pyruvate oxidation, pyruvate => acetyl-CoA (M00307)
